5-phospho-alpha-D-ribose 1-diphosphate biosynthesis in Mycobacterium dioxanotrophicus

Class: Metabolic intermediate biosynthesis. Proteins placed by automatic annotation (unreviewed entries).

Sub-pathway: 5-phospho-alpha-D-ribose 1-diphosphate from D-ribose 5-phosphate (route I)
Step 1 of 1: ribose-phosphate diphosphokinase (EC 2.7.6.1). Genes: prs (BTO20_07625, A0A1Y0C022)
  D-ribose 5-phosphate + ATP = 5-phospho-alpha-D-ribose 1-diphosphate + AMP + H(+) [RHEA:15609]
